Organism: Clostridium botulinum A ATCC 3502, genome GCF_000063585.1 (Clostridia); 38 of 67 orthologous groups of one pathway present.

- DusA, tRNA-dihydrouridine synthase (COG0042; EC 1.3.1.91): CBO_RS03515 (WP_011948398.1, 319 aa), CBO_RS17495 (WP_012048374.1, 323 aa)
- MiaA, tRNA A37 N6-isopentenylltransferase MiaA (COG0324; EC 2.5.1.75): CBO_RS08810 (WP_011986379.1, 311 aa)
- MiaB, tRNA A37 methylthiotransferase MiaB (COG0621; EC 2.8.4.3): CBO_RS08825 (WP_011986381.1, 450 aa), CBO_RS11760 (WP_011986784.1, 445 aa), CBO_RS14490 (WP_012048000.1, 432 aa)
- TsaB, tRNA A37 threonylcarbamoyladenosine modification protein TsaB (COG1214): CBO_RS16430 (WP_012048262.1, 237 aa)
- TsaC, tRNA A37 threonylcarbamoyladenosine synthetase subunit TsaC/SUA5/YrdC (COG0009; EC 2.7.7.87): CBO_RS00875 (WP_011947984.1, 351 aa)
- TsaD, tRNA A37 threonylcarbamoyltransferase TsaD (COG0533; EC 2.3.1.234): CBO_RS16385 (WP_003357496.1, 340 aa)
- TsaE, tRNA A37 threonylcarbamoyladenosine biosynthesis protein TsaE (COG0802): CBO_RS16425 (WP_012048261.1, 152 aa)
- TcdA, tRNA A37 threonylcarbamoyladenosine dehydratase (COG1179): CBO_RS00255 (WP_003398521.1, 234 aa)
- TrmB, tRNA G46 N7-methylase TrmB (COG0220; EC 2.1.1.33): CBO_RS02685 (WP_003355768.1, 217 aa)
- TrmD, tRNA G37 N-methylase TrmD (COG0336; EC 2.1.1.228): CBO_RS11950 (WP_003384686.1, 240 aa)
- MnmA, tRNA U34 2-thiouridine synthase MnmA/TrmU, contains the PP-loop ATPase domain (COG0482; EC 2.8.1.13): CBO_RS00810 (WP_011947976.1, 326 aa), CBO_RS05980 (WP_011948825.1, 356 aa), CBO_RS14240 (WP_012047964.1, 353 aa)
- MnmE, tRNA U34 5-carboxymethylaminomethyl modifying GTPase MnmE/TrmE (COG0486): CBO_RS18160 (WP_003359423.1, 461 aa)
- MnmG, tRNA U34 5-carboxymethylaminomethyl modifying enzyme MnmG/GidA (COG0445): CBO_RS18155 (WP_012048454.1, 625 aa)
- PcnB, tRNA nucleotidyltransferase/poly(A) polymerase (COG0617; EC 2.7.7.72): CBO_RS11270 (WP_011986767.1, 450 aa)
- QueA, S-adenosylmethionine:tRNA-ribosyltransferase-isomerase (queuine synthetase) (COG0809; EC 2.4.99.17): CBO_RS15055 (WP_012048087.1, 341 aa)
- QueC, 7-cyano-7-deazaguanine synthase (queuosine biosynthesis) (COG0603; EC 6.3.4.20): CBO_RS07715 (WP_011949102.1, 219 aa)
- QueD, 6-pyruvoyl-tetrahydropterin synthase (COG0720; EC 4.1.2.50): CBO_RS04250 (WP_003389277.1, 117 aa), CBO_RS07700 (WP_011949100.1, 143 aa)
- QueE, 7-carboxy-7-deazaguanine synthase NrdG/QueE (COG0602; EC:4.3.99.3): CBO_RS00645 (WP_003393280.1, 171 aa), CBO_RS05140 (WP_011948683.1, 197 aa), CBO_RS07705 (WP_011949101.1, 221 aa)
- QueG, Epoxyqueuosine reductase QueG (queuosine biosynthesis) (COG1600; EC 1.17.99.6): CBO_RS01210 (WP_011948017.1, 321 aa), CBO_RS04525 (WP_011948569.1, 268 aa)
- SpoU, tRNA G18 (ribose-2'-O)-methylase SpoU (COG0566; EC 2.1.1.34): CBO_RS15365 (WP_003357968.1, 259 aa), CBO_RS17330 (WP_003357423.1, 257 aa)
- TadA, tRNA(Arg) A34 adenosine deaminase TadA (COG0590; EC 3.5.4.33): CBO_RS00195 (WP_003359498.1, 145 aa), CBO_RS06450 (WP_011948908.1, 157 aa)
- RluF, tRNA(Tyr)-35 pseudouridylate synthase RluF (COG1187): CBO_RS08880 (WP_011986387.1, 236 aa), CBO_RS16195 (WP_012048228.1, 238 aa)
- Tgt, Queuine/archaeosine tRNA-ribosyltransferase (COG0343; EC 2.4.2.29): CBO_RS15050 (WP_012048086.1, 376 aa)
- TilS, tRNA(Ile)-lysidine synthase TilS/MesJ or tRNA-C32 2-thiocytidine synthase TtcA (COG0037; EC 6.3.4.19;EC 2.8.1.-): CBO_RS00990 (WP_011947991.1, 240 aa), CBO_RS01865 (WP_003362794.1, 288 aa), CBO_RS12690 (WP_011986905.1, 338 aa), CBO_RS16305 (WP_012048243.1, 249 aa), CBO_RS17520 (WP_012048376.1, 468 aa)
- TmcA, tRNA(Met) C34 N-acetyltransferase TmcA (COG1444; EC 2.3.1.193): CBO_RS05030 (WP_011948662.1, 147 aa)
- TmcAL, tRNA(Met) C34-N4-acetylcytidine synthase TmcAL (COG1323; EC 6.3.4.-): CBO_RS12190 (WP_003388463.1, 409 aa)
- Trm4, tRNA-C34 or C48 C5-methylase Trm4/Trm9 (COG0144; EC:2.1.1.229;EC 2.1.1.-): CBO_RS12270 (WP_004440956.1, 442 aa)
- TrmA, tRNA/tmRNA/rRNA uracil-C5-methylase, TrmA/RlmC/RlmD family (COG2265; EC 2.1.1.35;EC 2.1.1.189;EC 2.1.1.190): CBO_RS14030 (WP_021134739.1, 451 aa), CBO_RS16660 (WP_012048300.1, 461 aa)
- Dcm, tRNA-C38 C5-methylase DNMT2/TRDMT1 (COG0270; EC 2.1.1.204): CBO_RS11390 (WP_012047782.1, 340 aa)
- CmoM, tRNA-U34 5-carboxymethoxyuridine methylase CmoM (COG2227; EC:2.1.1.-): CBO_RS13300 (WP_011987004.1, 391 aa), CBO_RS13315 (WP_011987007.1, 411 aa), CBO_RS15450 (WP_012048142.1, 246 aa)
- TapT, tRNA-U47 aminocarboxypropyltransferase TapT (COG1187; EC:2.5.1.25): CBO_RS08880 (WP_011986387.1, 236 aa), CBO_RS16195 (WP_012048228.1, 238 aa)
- TrmK, tRNA-A22 N1-methylase (COG2384; EC 2.1.1.217): CBO_RS14390 (WP_012047989.1, 229 aa)
- TrmL, tRNA(Leu) C34 or U34 (ribose-2'-O)-methylase TrmL, contains SPOUT domain (COG0219; EC 2.1.1.207): CBO_RS01260 (WP_003356826.1, 155 aa)
- TrmN6, tRNA1(Val) A37 N6-methylase TrmN6 (COG4123; EC 2.1.1.223): CBO_RS00480 (WP_011947927.1, 246 aa)
- TrmR, tRNA 5-hydroxyU34 O-methylase TrmR/YrrM (COG4122; EC 2.1.1.-): CBO_RS12520 (WP_011986882.1, 218 aa)
- Trm14, tRNA-G6 N2-methylase Trm14 (COG0116; EC 2.1.1.256): CBO_RS07370 (WP_011949044.1, 380 aa)
- TruA, tRNA-U38,U39,U40 pseudouridine synthase TruA (COG0101; EC 5.4.99.12): CBO_RS09390 (WP_011986454.1, 246 aa), CBO_RS17055 (WP_012048349.1, 246 aa)
- TruB, tRNA-U55 pseudouridine synthase TruB (COG0130; EC 5.4.99.25): CBO_RS11805 (WP_011986789.1, 289 aa)
Not found in this genome: MiaE (COG4445), Bud32 (COG3642), Pcc1 (COG2892), Trm11 (COG1041), MnmC (COG4121), QueFC (COG0780), CCA1 (COG1746), Cgi121 (COG1617), Gcd14 (COG2519), Pus10 (COG1258), SEN2 (COG1676), SelU (COG2603), Tan1 (COG1818), Thg1 (COG4021), TiaS (COG1571), Trl1 (COG5324), Trm5 (COG2520), Trm7 (COG0293), TrmFO (COG1206), TrmJ (COG0565), CmoB (COG0500), TrmO (COG1720), TrmY (COG1901), Trm1 (COG1867), Trm10 (COG2419), TruD (COG0585), Tyw1 (COG0731), Tyw3 (COG1590),  (COG2117)

Pathway or system: tRNA modification.
